Organism: Streptomyces luteoverticillatus. Proteins placed by automatic annotation (unreviewed entries).

Member: thymidylate synthase (FAD) (EC 2.1.1.148). Genes: thyX (EKH77_23985, A0A3Q9G2D3)
  dUMP + (6R)-5,10-methylene-5,6,7,8-tetrahydrofolate + NADPH + H(+) = dTMP + (6S)-5,6,7,8-tetrahydrofolate + NADP(+) [RHEA:29043]

Pathway: dTTP biosynthesis (pyrimidine metabolism) in Streptomyces luteoverticillatus.
